# RNA biosynthesis > RNA polymerase II-dependent transcription > transcription co-activation > SAGA complex > SPT recruitment module > assembly platform component TRA1

Organism: Aegilops tauschii
Source: MapMan bin assignment (PLAZA 5.0)

Genes assigned to this bin (1):
- AET2Gv20287800

Identifier: 15.3.4.3.3.1
Parent bin: RNA biosynthesis > RNA polymerase II-dependent transcription > transcription co-activation > SAGA complex > SPT recruitment module
